A KEGG organism pathway
Organism: Chelatococcus daeguensis (Prokaryotes > Bacteria > Alphaproteobacteria > Chelatococcus)
Derived from the reference map by orthology, which does not show that the pathway is active here.

Reactions:
L-Tyrosine <=> 3-(4-Hydroxyphenyl)pyruvate. L-Tyrosine + 2-Oxoglutarate <=> 3-(4-Hydroxyphenyl)pyruvate + L-Glutamate (R00734, EC 2.6.1.1, 2.6.1.9). Catalysed by aspartate aminotransferase: BOQ54_14705, BOQ54_13065; histidinol-phosphate aminotransferase: BOQ54_02840.
Prephenate => 3-(4-Hydroxyphenyl)pyruvate. Prephenate + NAD+ <=> 3-(4-Hydroxyphenyl)pyruvate + CO2 + NADH + H+ (R01728, EC 1.3.1.12). Catalysed by cyclohexadieny/prephenate dehydrogenase: BOQ54_02835.

The pathway described above: Novobiocin biosynthesis - Chelatococcus daeguensis
KEGG pathway cdq00401
Class: Metabolism > Biosynthesis of other secondary metabolites
